1-deoxy-D-xylulose 5-phosphate biosynthesis in Streptomyces candidus

Class: Metabolic intermediate biosynthesis. Proteins placed by automatic annotation (unreviewed entries).

Sub-pathway: 1-deoxy-D-xylulose 5-phosphate from D-glyceraldehyde 3-phosphate and pyruvate
Step 1 of 1: 1-deoxy-D-xylulose-5-phosphate synthase (EC 2.2.1.7). Genes: dxs (HNQ79_000827, A0A7X0HB69), dxs (HNQ79_003135, A0A7X0LQ46)
  D-glyceraldehyde 3-phosphate + pyruvate + H(+) = 1-deoxy-D-xylulose 5-phosphate + CO2 [RHEA:12605]
